# Monobactam biosynthesis - Corynebacterium pseudokroppenstedtii
KEGG pathway cpsk00261
Organism: Corynebacterium pseudokroppenstedtii (Prokaryotes > Bacteria > Actinomycetota > Corynebacterium)
Derived from the reference map by orthology, which does not show that the pathway is active here.
Only part of this genome's gene assignments is listed here.
Class: Metabolism > Biosynthesis of other secondary metabolites

[Reactions]
* Sulfate => Adenylyl sulfate. ATP + Sulfate <=> Diphosphate + Adenylyl sulfate (R00529, EC 2.7.7.4). Catalysed by sulfate adenylyltransferase subunit 1: Q0N40_08610; sulfate adenylyltransferase subunit 2: cysD (Q0N40_08615).
* (2S,4S)-4-Hydroxy-2,3,4,5-tetrahydrodipicolinate => 2,3,4,5-Tetrahydrodipicolinate. 2,3,4,5-Tetrahydrodipicolinate + NAD+ + H2O <=> (2S,4S)-4-Hydroxy-2,3,4,5-tetrahydrodipicolinate + NADH + H+ (R04198, EC 1.17.1.8). Catalysed by 4-hydroxy-tetrahydrodipicolinate reductase: dapB (Q0N40_05960).
* (2S,4S)-4-Hydroxy-2,3,4,5-tetrahydrodipicolinate => 2,3,4,5-Tetrahydrodipicolinate. 2,3,4,5-Tetrahydrodipicolinate + NADP+ + H2O <=> (2S,4S)-4-Hydroxy-2,3,4,5-tetrahydrodipicolinate + NADPH + H+ (R04199, EC 1.17.1.8). Catalysed by 4-hydroxy-tetrahydrodipicolinate reductase: dapB.
